FoF1-type ATP synthase in Thermoflexus hugenholtzii

Genome GCF_018771565.1 (Chloroflexota); 7 of 12 orthologous groups present.

- AtpD, FoF1-type ATP synthase, beta subunit (COG0055; EC 7.1.2.2): KNN16_RS04150 (WP_299288405.1, 469 aa)
- AtpG, FoF1-type ATP synthase, gamma subunit (COG0224; EC 7.1.2.2): KNN16_RS04145 (WP_088570095.1, 316 aa)
- AtpH, FoF1-type ATP synthase, delta subunit (COG0712; EC 7.1.2.2): KNN16_RS04065 (WP_303899101.1, 244 aa)
- AtpC, FoF1-type ATP synthase, epsilon subunit (COG0355; EC 7.1.2.2): KNN16_RS04160 (WP_088570092.1, 143 aa)
- AtpB, FoF1-type ATP synthase, membrane subunit a (COG0356; EC 7.1.2.2): KNN16_RS04055 (WP_303899097.1, 439 aa)
- AtpF, FoF1-type ATP synthase, membrane subunit b or b' (COG0711; EC 7.1.2.2): KNN16_RS04065 (WP_303899101.1, 244 aa)
- AtpE, FoF1-type ATP synthase, membrane subunit c/Archaeal/vacuolar-type H+-ATPase, subunit K (COG0636; EC 7.1.2.2): KNN16_RS04060 (WP_088570111.1, 86 aa)
Not found in this genome: AtpA (COG0056), AtpI (COG3312), AtpZ (COG5336), Atp1 (COG5756), AtpR (COG5757)
